EMBL GEMs Mycobacterium alsense DSM 45230: Polyprenyl Metabolism
Organism: Mycobacterium alsense DSM 45230
4 reactions and 1 gene.
The model file names no subsystems; reactions are grouped by the subsystem or pathway that their identifiers have in BiGG, VMH, KEGG or MetaCyc, so a group may be only a fragment of its pathway.

reaction | equation | compartment | EC | gene rule | PMID
DCPDPS | Farnesyl diphosphate + 7 Isopentenyl diphosphate → 7 Diphosphate + (E,E,E,E,E,E,E,Z,Z) Decaprenyl diphosphate | cytosol | - | - | -
UDPDPS2 | Isopentenyl diphosphate + (E,E,E,E,E,E,E,Z,Z) Decaprenyl diphosphate → Diphosphate + Undecaprenyl diphosphate | cytosol | - | WP_083140948.1 | -
DPPS: Decaprenyl synthase | Farnesyl diphosphate + 7 Isopentenyl diphosphate → 7 Diphosphate + All trans Decaprenyl diphosphate | cytosol | 2.5.1.91 | - | -
UDPDPS: Undecaprenyl-diphosphate synthase | Isopentenyl diphosphate + All trans Decaprenyl diphosphate → Diphosphate + Undecaprenyl diphosphate | cytosol | - | WP_083140948.1 | -